Transferases: transferring phosphorus-containing groups (EC 2.7) in the metabolic network seed_Seed243231_1 of Geobacter sulfurreducens (strain ATCC 51573 / DSM 12127 / PCA)

- ATP:L-glutamate 5-phosphotransferase (rxn00179): ADP + L-glutamyl 5-phosphate <=> ATP + L-glutamate [cytoplasm]. Genes: peg.3191. EC 2.7.2.11
- ATP:L-homoserine O-phosphotransferase (rxn01300): ADP + O-phospho-L-homoserine + H(+) <=> ATP + L-homoserine [cytoplasm]. EC 2.7.1.39
- ATP:NAD+ 2'-phosphotransferase (rxn00077): ADP + NADP(+) + H(+) <=> NAD(+) + ATP [cytoplasm]. Genes: peg.2052. EC 2.7.1.23
- NAD kinase (dTTP) (rxn10060): NAD(+) + dTTP <=> NADP(+) + dTDP + H(+) [cytoplasm]. Genes: peg.2052. EC 2.7.1.23
- ATP:dTDP phosphotransferase (rxn01512): ADP + dTTP <=> ATP + dTDP [cytoplasm]. Genes: peg.1101. EC 2.7.4.6
- ATP:dUDP phosphotransferase (rxn01678): ADP + dUTP <=> ATP + dUDP [cytoplasm]. Genes: peg.1101. EC 2.7.4.6
- ATP:dCDP phosphotransferase (rxn01673): ADP + dCTP <=> ATP + dCDP [cytoplasm]. Genes: peg.1101. EC 2.7.4.6
- ATP:dADP phosphotransferase (rxn00839): ADP + dATP <=> ATP + dADP [cytoplasm]. Genes: peg.1101. EC 2.7.4.6
- ATP:4-amino-2-methyl-5-phosphomethylpyrimidine phosphotransferase (rxn03108): 4-amino-2-methyl-5-(diphosphooxymethyl)pyrimidine + ADP <=> 4-amino-2-methyl-5-(phosphooxymethyl)pyrimidine + ATP [cytoplasm]. Genes: peg.601. EC 2.7.4.7
- ATP:pantothenate 4'-phosphotransferase (rxn12510): ADP + H(+) + (R)-4'-phosphopantothenate <=> ATP + (R)-pantothenate [cytoplasm]. Genes: peg.1921. EC 2.7.1.33
- ATP:pyruvate,phosphate phosphotransferase (rxn00151): diphosphate + AMP + H(+) + phosphoenolpyruvate <=> ATP + pyruvate + phosphate [cytoplasm]. Genes: peg.576. EC 2.7.9.1
- ATP:pyruvate,water phosphotransferase (rxn00147): ATP + pyruvate + H2O => AMP + 2 H(+) + phosphoenolpyruvate + phosphate [cytoplasm]. Genes: peg.798. EC 2.7.9.2
- ATP:pyruvate 2-O-phosphotransferase (rxn00148): ADP + H(+) + phosphoenolpyruvate <=> ATP + pyruvate [cytoplasm]. Genes: peg.3309. EC 2.7.1.40
- ATP:shikimate 3-phosphotransferase (rxn01739): ADP + 3-phosphoshikimate + H(+) <=> ATP + shikimate [cytoplasm]. Genes: peg.2013. EC 2.7.1.71
- ATP:2,3,2',3'-tetrakis(3-hydroxytetradecanoyl)-D-glucosaminyl-beta-D-1,6-glucosaminyl-alpha-phosphate 4-O'-phosphotransferase (rxn03181): ADP + H(+) + lipid IVA (E. coli) <=> ATP + lipid A disaccharide (E. coli) [cytoplasm]. Genes: peg.2245. EC 2.7.1.130
- ATP:thiamine diphosphotransferase (rxn00440): AMP + H(+) + thiamine diphosphate <=> ATP + thiamine [cytoplasm]. EC 2.7.6.2
- ATP:thiamin-phosphate phosphotransferase (rxn00438): ADP + thiamine diphosphate <=> ATP + thiamine phosphate [cytoplasm]. Genes: peg.3173. EC 2.7.4.16
- ATP:dUMP phosphotransferase (rxn01517): ADP + dUDP <=> ATP + dUMP [cytoplasm]. Genes: peg.1906. EC 2.7.4.9
- ATP:beta-D-glucose 6-phosphotransferase (rxn01169): beta-D-glucose 6-phosphate + ADP + H(+) <=> beta-D-glucose + ATP [cytoplasm]. Genes: peg.1691. EC 2.7.1.2
- diacylglycerol kinase (n-C14:0) (rxn08295): ADP + 1,2-ditetradecanoyl-sn-glycerol 3-phosphate <=> ATP + 1,2 ditetradecanoylglycerol [cytoplasm]. Genes: peg.2270. EC 2.7.1.107
- diacylglycerol kinase (n-C16:0) (rxn08297): ADP + 1,2-dihexadecanoyl-sn-glycerol 3-phosphate <=> ATP + 1,2-dihexadecanoyl-sn-glycerol [cytoplasm]. Genes: peg.2270. EC 2.7.1.107
- diacylglycerol kinase (n-C18:0) (rxn08299): ADP + 1,2-dioctadecanoyl-sn-glycerol 3-phosphate <=> ATP + 1,2-dioctadecanoylglycerol [cytoplasm]. Genes: peg.2270. EC 2.7.1.107
- Phosphatidylglycerol synthase (n-C14:0) (rxn09109): CMP + Phosphatidylglycerophosphate (ditetradecanoyl, n-C14:0) <=> sn-glycerol 3-phosphate + CDP-1,2-ditetradecanoylglycerol [cytoplasm]. Genes: peg.1813. EC 2.7.8.5
- Phosphatidylglycerol synthase (n-C14:1) (rxn09110): CMP + Phosphatidylglycerophosphate (ditetradec-7-enoyl, n-C14:1) <=> sn-glycerol 3-phosphate + CDP-1,2-ditetradec-7-enoylglycerol [cytoplasm]. Genes: peg.1813. EC 2.7.8.5
- Phosphatidylglycerol synthase (n-C18:1) (rxn09114): CMP + Phosphatidylglycerophosphate (dioctadec-11-enoyl, n-C18:1) <=> sn-glycerol 3-phosphate + CDP-1,2-dioctadec-11-enoylglycerol [cytoplasm]. Genes: peg.1813. EC 2.7.8.5
- Phosphatidylserine syntase (n-C12:0) (rxn09205): CDP-1,2-didodecanoylglycerol + L-serine => CMP + phosphatidylserine didodecanoyl [cytoplasm]. Genes: peg.1894. EC 2.7.8.8
- Phosphatidylserine syntase (n-C14:0) (rxn09206): CDP-1,2-ditetradecanoylglycerol + L-serine => CMP + phosphatidylserine ditetradecanoyl [cytoplasm]. Genes: peg.1894. EC 2.7.8.8
- Phosphatidylserine syntase (n-C14:1) (rxn09207): CDP-1,2-ditetradec-7-enoylglycerol + L-serine => CMP + phosphatidylserine ditetradec-7-enoyl [cytoplasm]. Genes: peg.1894. EC 2.7.8.8
- Phosphatidylserine syntase (n-C16:1) (rxn09209): CDP-1,2-dihexadec-9-enoylglycerol + L-serine => CMP + phosphatidylserine dihexadec-9-enoyl [cytoplasm]. Genes: peg.1894. EC 2.7.8.8
- Phosphatidylserine syntase (n-C18:1) (rxn09211): CDP-1,2-dioctadec-11-enoylglycerol + L-serine => CMP + phosphatidylserine dioctadec-11-enoyl [cytoplasm]. Genes: peg.1894. EC 2.7.8.8
- isoheptadecanoyl-phosphatidate cytidylyltransferase (rxn10220): CTP + 1,2-diisoheptadecanoyl-sn-glycerol 3-phosphate <=> diphosphate + CDP-1,2-diisoheptadecanoylglycerol [cytoplasm]. Genes: peg.1903. EC 2.7.7.41
- anteisoheptadecanoyl-phosphatidate cytidylyltransferase (rxn10221): CTP + 1,2-dianteisoheptadecanoyl-sn-glycerol 3-phosphate <=> diphosphate + CDP-1,2-dianteisoheptadecanoylglycerol [cytoplasm]. Genes: peg.1903. EC 2.7.7.41
- isotetradecanoyl-phosphatidate cytidylyltransferase (rxn10222): CTP + 1,2-diisotetradecanoyl-sn-glycerol 3-phosphate <=> diphosphate + CDP-1,2-diisotetradecanoylglycerol [cytoplasm]. Genes: peg.1903. EC 2.7.7.41
- isopentadecanoyl-phosphatidate cytidylyltransferase (rxn10223): CTP + 1,2-diisopentadecanoyl-sn-glycerol 3-phosphate <=> diphosphate + CDP-1,2-diisopentadecanoylglycerol [cytoplasm]. Genes: peg.1903. EC 2.7.7.41
- anteisopentadecanoyl-phosphatidate cytidylyltransferase (rxn10224): CTP + 1,2-dianteisopentadecanoyl-sn-glycerol 3-phosphate <=> diphosphate + CDP-1,2-dianteisopentadecanoylglycerol [cytoplasm]. Genes: peg.1903. EC 2.7.7.41
- isohexadecanoyl-phosphatidate cytidylyltransferase (rxn10225): CTP + 1,2-diisohexadecanoyl-sn-glycerol 3-phosphate <=> diphosphate + CDP-1,2-diisohexadecanoylglycerol [cytoplasm]. Genes: peg.1903. EC 2.7.7.41
- isoheptadecanoyl-CDPdiacylglycerol-serine O-phosphatidyltransferase (rxn10226): L-serine + CDP-1,2-diisoheptadecanoylglycerol => CMP + Diisoheptadecanoylphosphatidylserine [cytoplasm]. Genes: peg.1894. EC 2.7.8.8
- anteisoheptadecanoyl-CDPdiacylglycerol-serine O-phosphatidyltransferase (rxn10227): L-serine + CDP-1,2-dianteisoheptadecanoylglycerol => CMP + Dianteisoheptadecanoylphosphatidylserine [cytoplasm]. Genes: peg.1894. EC 2.7.8.8
- isotetradecanoyl-CDPdiacylglycerol-serine O-phosphatidyltransferase (rxn10228): L-serine + CDP-1,2-diisotetradecanoylglycerol => CMP + Diisotetradecanoylphosphatidylserine [cytoplasm]. Genes: peg.1894. EC 2.7.8.8
- isopentadecanoyl-CDPdiacylglycerol-serine O-phosphatidyltransferase (rxn10229): L-serine + CDP-1,2-diisopentadecanoylglycerol => CMP + Diisopentadecanoylphosphatidylserine [cytoplasm]. Genes: peg.1894. EC 2.7.8.8
- anteisopentadecanoyl-CDPdiacylglycerol-serine O-phosphatidyltransferase (rxn10230): L-serine + CDP-1,2-dianteisopentadecanoylglycerol => CMP + Dianteisopentadecanoylphosphatidylserine [cytoplasm]. Genes: peg.1894. EC 2.7.8.8
- isohexadecanoyl-CDPdiacylglycerol-serine O-phosphatidyltransferase (rxn10231): L-serine + CDP-1,2-diisohexadecanoylglycerol => CMP + Diisohexadecanoylphosphatidylserine [cytoplasm]. Genes: peg.1894. EC 2.7.8.8
- isoheptadecanoyl-Diacylglycerol kinase (rxn10253): ADP + 1,2-diisoheptadecanoyl-sn-glycerol 3-phosphate <=> ATP + 1,2-Diisoheptadecanoyl-sn-glycerol [cytoplasm]. Genes: peg.2270. EC 2.7.1.107
- anteisoheptadecanoyl-Diacylglycerol kinase (rxn10254): ADP + 1,2-dianteisoheptadecanoyl-sn-glycerol 3-phosphate <=> ATP + 1,2-Dianteisoheptadecanoyl-sn-glycerol [cytoplasm]. Genes: peg.2270. EC 2.7.1.107
- isotetradecanoyl-Diacylglycerol kinase (rxn10255): ADP + 1,2-diisotetradecanoyl-sn-glycerol 3-phosphate <=> ATP + 1,2-Diisotetradecanoyl-sn-glycerol [cytoplasm]. Genes: peg.2270. EC 2.7.1.107
- isopentadecanoyl-Diacylglycerol kinase (rxn10256): ADP + 1,2-diisopentadecanoyl-sn-glycerol 3-phosphate <=> ATP + 1,2-Diisopentadecanoyl-sn-glycerol [cytoplasm]. Genes: peg.2270. EC 2.7.1.107
- anteisopentadecanoyl-Diacylglycerol kinase (rxn10257): ADP + 1,2-dianteisopentadecanoyl-sn-glycerol 3-phosphate <=> ATP + 1,2-Dianteisopentadecanoyl-sn-glycerol [cytoplasm]. Genes: peg.2270. EC 2.7.1.107
- isohexadecanoyl-Diacylglycerol kinase (rxn10258): ADP + 1,2-diisohexadecanoyl-sn-glycerol 3-phosphate <=> ATP + 1,2-Diisohexadecanoyl-sn-glycerol [cytoplasm]. Genes: peg.2270. EC 2.7.1.107
- isoheptadecanoyl-CDPdiacylglycerol:sn-glycerol-3-phosphate 3-phosphatidyltransferase (rxn10259): CMP + Diisoheptadecanoylphosphatidylglycerophosphate <=> sn-glycerol 3-phosphate + CDP-1,2-diisoheptadecanoylglycerol [cytoplasm]. Genes: peg.1813. EC 2.7.8.5
- anteisoheptadecanoyl-CDPdiacylglycerol:sn-glycerol-3-phosphate 3-phosphatidyltransferase (rxn10260): CMP + Dianteisoheptadecanoylphosphatidylglycerophosphate <=> sn-glycerol 3-phosphate + CDP-1,2-dianteisoheptadecanoylglycerol [cytoplasm]. Genes: peg.1813. EC 2.7.8.5
- isotetradecanoyl-CDPdiacylglycerol:sn-glycerol-3-phosphate 3-phosphatidyltransferase (rxn10261): CMP + Diisotetradecanoylphosphatidylglycerophosphate <=> sn-glycerol 3-phosphate + CDP-1,2-diisotetradecanoylglycerol [cytoplasm]. Genes: peg.1813. EC 2.7.8.5
- isopentadecanoyl-CDPdiacylglycerol:sn-glycerol-3-phosphate 3-phosphatidyltransferase (rxn10262): CMP + Diisopentadecanoylphosphatidylglycerophosphate <=> sn-glycerol 3-phosphate + CDP-1,2-diisopentadecanoylglycerol [cytoplasm]. Genes: peg.1813. EC 2.7.8.5
- anteisopentadecanoyl-CDPdiacylglycerol:sn-glycerol-3-phosphate 3-phosphatidyltransferase (rxn10263): CMP + Dianteisopentadecanoylphosphatidylglycerophosphate <=> sn-glycerol 3-phosphate + CDP-1,2-dianteisopentadecanoylglycerol [cytoplasm]. Genes: peg.1813. EC 2.7.8.5
- isohexadecanoyl-CDPdiacylglycerol:sn-glycerol-3-phosphate 3-phosphatidyltransferase (rxn10264): CMP + Diisohexadecanoylphosphatidylglycerophosphate <=> sn-glycerol 3-phosphate + CDP-1,2-diisohexadecanoylglycerol [cytoplasm]. Genes: peg.1813. EC 2.7.8.5
- ATP:2-amino-4-hydroxy-6-hydroxymethyl-7,8-dihydropteridine 6'-pyrophosphotransferase (rxn02503): AMP + H(+) + (7,8-dihydropterin-6-yl)methyl diphosphate <=> ATP + 6-hydroxymethyl-7,8-dihydropterin [cytoplasm]. Genes: peg.2959. EC 2.7.6.3
- GTP:alpha-D-mannose-1-phosphate guanylyltransferase (rxn00641): GTP + alpha-D-mannose 1-phosphate + H(+) <=> GDP-alpha-D-mannose + diphosphate [cytoplasm]. Genes: peg.3233. EC 2.7.7.13
- GDP:D-mannose-1-phosphate guanylyltransferase (rxn00640): GDP + alpha-D-mannose 1-phosphate + H(+) <=> GDP-alpha-D-mannose + phosphate [cytoplasm]. Genes: peg.1193. EC 2.7.7.22
- UDP-N-acetylmuramoyl-L-alanyl-gamma-D-glutamyl-meso-2,6-diaminopimeloyl-D-alanyl-D-alanine:undecaprenyl-phosphate phospho-N-acetylmuramoyl-pentapeptide-transferase (rxn03904): UMP + di-trans,octa-cis-undecaprenyl diphospho-N-acetyl-alpha-D-muramoyl-L-alanyl-D-glutamyl-meso-2,6-diaminopimeloyl-D-alanyl-D-alanine <=> all-trans-undecaprenyl phosphate + UDP-N-acetylmuramoyl-L-alanyl-D-glutamyl-6-carboxy-L-lysyl-D-alanyl- D-alanine [cytoplasm]. Genes: peg.3052. EC 2.7.8.13
- ATP:Sedoheptulose 7-phosphate 1-phosphotransferase (rxn01343): ADP + H(+) + D-sedoheptulose 1,7-bisphosphate <=> ATP + D-sedoheptulose 7-phosphate [cytoplasm]. Genes: peg.1692 or peg.2055. EC 2.7.1.11
- Phosphatidylglycerol synthase (n-C16:0) (rxn09111): CMP + Phosphatidylglycerophosphate dihexadecanoyl <=> sn-glycerol 3-phosphate + CDP-1,2-dihexadecanoylglycerol [cytoplasm]. Genes: peg.1813. EC 2.7.8.5
- Phosphatidylglycerol synthase (n-C16:1) (rxn09112): CMP + Phosphatidylglycerophosphate dihexadec-9-enoyl <=> sn-glycerol 3-phosphate + CDP-1,2-dihexadec-9-enoylglycerol [cytoplasm]. Genes: peg.1813. EC 2.7.8.5
- Phosphatidylglycerol synthase (n-C18:0) (rxn09113): CMP + Phosphatidylglycerophosphate dioctadecanoyl <=> 1,2-dioctadecanoyl-sn-glycero-3-cytidine 5'-diphosphate + sn-glycerol 3-phosphate [cytoplasm]. Genes: peg.1813. EC 2.7.8.5
- Phosphatidylserine syntase (n-C16:0) (rxn09208): CDP-1,2-dihexadecanoylglycerol + L-serine => CMP + phosphatidylserine dihexadecanoyl [cytoplasm]. Genes: peg.1894. EC 2.7.8.8
- Phosphatidylserine syntase (n-C18:0) (rxn09210): 1,2-dioctadecanoyl-sn-glycero-3-cytidine 5'-diphosphate + L-serine => CMP + phosphatidylserine dioctadecanoyl [cytoplasm]. Genes: peg.1894. EC 2.7.8.8
- ATP:selenide, water phosphotransferase (rxn02569): selenophosphate + AMP + 2 H(+) + phosphate <=> hydrogenselenide + ATP + H2O [cytoplasm]. Genes: peg.603. EC 2.7.9.3
- UTP:N-acetyl-alpha-D-glucosamine-1-phosphate uridylyltransferase (rxn00293): UTP + N-acetyl-D-mannosamine 1-phosphate + H(+) <=> diphosphate + UDP-N-acetyl-alpha-D-glucosamine [cytoplasm]. Genes: peg.270. EC 2.7.7.23
- UDPMurAc(oyl-L-Ala-D-gamma-Glu-L-Lys-D-Ala-D-Ala):undecaprenyl-phosphate phospho-N-acetylmuramoyl-pentapeptide-transferase (rxn03903): UMP + Mur2Ac(oyl-L-Ala-gamma-D-Glu-L-Lys-D-Ala-D-Ala)-di-trans,octa-cis-undecaprenyl diphosphate <=> all-trans-undecaprenyl phosphate + UDP-N-acetyl-alpha-D-muramoyl-L-alanyl-gamma-D-glutamyl-L-lysyl-D-alanyl-D-alanine [cytoplasm]. Genes: peg.3052. EC 2.7.8.13
- ATP:D-glycero-beta-D-manno-heptose 7-phosphate 1-phosphotransferase (rxn03918): ADP + D-glycero-beta-D-manno-heptose 1,7-bisphosphate + H(+) <=> ATP + D-glycero-beta-D-manno-heptose 7-phosphate [cytoplasm]. Genes: peg.2072. EC 2.7.1.167
- CTP:N-acetylneuraminate cytidylyltransferase (rxn00827): CTP + N-acetylneuraminate => CMP-N-acetyl-beta-neuraminate + diphosphate [cytoplasm]. Genes: peg.1959. EC 2.7.7.43
- CoA:apo-[acyl-carrier-protein] pantetheinephosphotransferase (rxn06023): adenosine 3',5'-bisphosphate + ACP <=> CoA + Apoprotein [acyl carrier protein] [cytoplasm]. Genes: peg.1791. EC 2.7.8.7
- ATP:carbamate phosphotransferase (rxn00114): ADP + carbamoyl phosphate + 2 H(+) <=> ATP + CO2 + NH4(+) [cytoplasm]. Genes: peg.2471. EC 2.7.2.2
- ATP:4-(Cytidine 5'-diphospho)-2-C-methyl-D-erythritol 2-phosphotransferase (rxn03908): ADP + 4-CDP-2-C-methyl-D-erythritol 2-phosphate + H(+) <=> ATP + 4-CDP-2-C-methyl-D-erythritol [cytoplasm]. Genes: peg.655. EC 2.7.1.148
- CTP: 2-C-Methyl-D-erythritol 4-phosphate cytidylyltransferase (rxn03907): CTP + H(+) + 2-C-methyl-D-erythritol 4-phosphate <=> diphosphate + 4-CDP-2-C-methyl-D-erythritol [cytoplasm]. Genes: peg.3346. EC 2.7.7.60
- CDP-diacylglycerol synthetase (n-C14:0) (rxn08307): CTP + 1,2-ditetradecanoyl-sn-glycerol 3-phosphate <=> diphosphate + CDP-1,2-ditetradecanoylglycerol [cytoplasm]. Genes: peg.1903. EC 2.7.7.41
- CDP-diacylglycerol synthetase (n-C14:1) (rxn08308): CTP + 1,2-ditetradec-7-enoyl-sn-glycerol 3-phosphate <=> diphosphate + CDP-1,2-ditetradec-7-enoylglycerol [cytoplasm]. Genes: peg.1903. EC 2.7.7.41
- CDP-diacylglycerol synthetase (n-C16:0) (rxn08309): CTP + 1,2-dihexadecanoyl-sn-glycerol 3-phosphate <=> diphosphate + CDP-1,2-dihexadecanoylglycerol [cytoplasm]. Genes: peg.1903. EC 2.7.7.41
- CDP-diacylglycerol synthetase (n-C16:1) (rxn08310): CTP + 1,2-dihexadec-9-enoyl-sn-glycerol 3-phosphate <=> diphosphate + CDP-1,2-dihexadec-9-enoylglycerol [cytoplasm]. Genes: peg.1903. EC 2.7.7.41
- CDP-diacylglycerol synthetase (n-C18:0) (rxn08311): CTP + 1,2-dioctadecanoyl-sn-glycerol 3-phosphate <=> diphosphate + 1,2-dioctadecanoyl-sn-glycero-3-cytidine 5'-diphosphate [cytoplasm]. Genes: peg.1903. EC 2.7.7.41
- CDP-diacylglycerol synthetase (n-C18:1) (rxn08312): CTP + 1,2-dioctadec-11-enoyl-sn-glycerol 3-phosphate <=> diphosphate + CDP-1,2-dioctadec-11-enoylglycerol [cytoplasm]. Genes: peg.1903. EC 2.7.7.41
- ATP:dGMP phosphotransferase (rxn01509): ADP + dGDP <=> ATP + dGMP [cytoplasm]. Genes: peg.2225. EC 2.7.4.8
- ATP:GMP phosphotransferase (rxn00239): GMP + ATP <=> GDP + ADP [cytoplasm]. Genes: peg.2225. EC 2.7.4.8
- Guanylate kinase (rxn09562): GMP + dATP <=> GDP + dADP [cytoplasm]. Genes: peg.2225. EC 2.7.4.8
- ATP:GTP 3'-diphosphotransferase (rxn00303): GTP + ATP <=> AMP + guanosine 3'-diphosphate 5'-triphosphate [cytoplasm]. Genes: peg.2223. EC 2.7.6.5
- ATP:4-amino-5-hydroxymethyl-2-methylpyrimidine 5-phosphotransferase (rxn02484): 4-amino-2-methyl-5-(phosphooxymethyl)pyrimidine + ADP + H(+) <=> 4-amino-5-hydroxymethyl-2-methylpyrimidine + ATP [cytoplasm]. Genes: peg.601. EC 2.7.1.49
- ATP:UDP phosphotransferase (rxn00117): UTP + ADP <=> UDP + ATP [cytoplasm]. Genes: peg.1101. EC 2.7.4.6
- ATP:CDP phosphotransferase (rxn00409): CDP + ATP <=> CTP + ADP [cytoplasm]. Genes: peg.1101. EC 2.7.4.6
- ATP:nicotinamide-nucleotide adenylyltransferase (rxn02155): deamido-NAD(+) + diphosphate <=> nicotinate beta-D-ribonucleotide + ATP + H(+) [cytoplasm]. Genes: peg.3189. EC 2.7.7.18
- Phosphatidylglycerol synthase (n-C12:0) (rxn09108): CMP + Phosphatidylglycerophosphate (didodecanoyl, n-C12:0) <=> sn-glycerol 3-phosphate + CDP-1,2-didodecanoylglycerol [cytoplasm]. Genes: peg.1813. EC 2.7.8.5
- ATP:sulfate adenylyltransferase (rxn00379): adenosine 5'-phosphosulfate + diphosphate <=> ATP + H(+) + sulfate [cytoplasm]. Genes: peg.1705 and peg.1706. EC 2.7.7.4
- ATP:UMP phosphotransferase (rxn00119): UDP + ADP <=> UMP + ATP [cytoplasm]. Genes: peg.1906. EC 2.7.4.22
- ITP:cytidine 5'-phosphotransferase (rxn00707): CMP + IDP + H(+) <=> ITP + cytidine [cytoplasm]. Genes: peg.2588. EC 2.7.1.48
- ATP:IDP phosphotransferase (rxn00515): ITP + ADP <=> IDP + ATP [cytoplasm]. Genes: peg.1101. EC 2.7.4.6
- ATP:D-ribose-5-phosphate diphosphotransferase (rxn00770): alpha-D-ribofuranose 5-phosphate + ATP <=> 5-phospho-alpha-D-ribose 1-diphosphate + AMP + 3 H(+) [cytoplasm]. Genes: peg.656. EC 2.7.6.1
- Sulfate adenyltransferase (rxn09240): adenosine 5'-phosphosulfate + GDP + diphosphate + phosphate <=> GTP + ATP + sulfate + H2O [cytoplasm]. Genes: peg.1705 and peg.1706. EC 2.7.7.4
- ATP:adenylylsulfate 3'-phosphotransferase (rxn00361): adenosine 5'-phosphosulfate + ATP <=> 3'-phosphoadenylyl sulfate + ADP + H(+) [cytoplasm]. Genes: peg.1706. EC 2.7.1.25
- ATP:pantetheine-4'-phosphate adenylyltransferase (rxn02175): 3'-dephospho-CoA + diphosphate <=> ATP + H(+) + (R)-4'-phosphopantetheine [cytoplasm]. Genes: peg.1234. EC 2.7.7.3
- ATP:GDP phosphotransferase (rxn00237): GDP + ATP <=> GTP + ADP [cytoplasm]. Genes: peg.1101. EC 2.7.4.6
- ATP:CMP phosphotransferase (rxn00364): CDP + ADP <=> CMP + ATP [cytoplasm]. Genes: peg.2588. EC 2.7.4.25
- CDP-diacylglycerol synthetase (n-C12:0) (rxn08306): CTP + 1,2-didodecanoyl-sn-glycerol 3-phosphate <=> diphosphate + CDP-1,2-didodecanoylglycerol [cytoplasm]. Genes: peg.1903. EC 2.7.7.41
- ATP:dephospho-CoA 3'-phosphotransferase (rxn00100): 3'-dephospho-CoA + ATP => ADP + CoA + H(+) [cytoplasm]. Genes: peg.509. EC 2.7.1.24
- ATP:3-phospho-D-glycerate 1-phosphotransferase (rxn01100): (2R)-3-phospho-glyceroyl phosphate + ADP <=> ATP + (2R)-3-phosphoglycerate [cytoplasm]. Genes: peg.1617. EC 2.7.2.3
- ATP:glycerol 3-phosphotransferase (rxn00615): ADP + sn-glycerol 3-phosphate + H(+) <=> ATP + glycerol [cytoplasm]. Genes: peg.2744. EC 2.7.1.30
- dTTP:alpha-D-glucose-1-phosphate thymidylyltransferase (rxn01675): diphosphate + dTDP-alpha-D-glucose <=> alpha-D-glucose 1-phosphate + H(+) + dTTP [cytoplasm]. Genes: peg.2070. EC 2.7.7.24
- UTP:alpha-D-galactose-1-phosphate uridylyltransferase (rxn00355): UTP + alpha-D-galactose 1-phosphate + H(+) <=> UDP-alpha-D-galactose + diphosphate [cytoplasm]. Genes: peg.3235. EC 2.7.7.10, 2.7.7.64, 2.7.7.9
- ATP:D-tagatose-6-phosphate 1-phosphotransferase (rxn02314): D-tagatofuranose 6-phosphate + ATP <=> ADP + D-tagatofuranose 1,6-bisphosphate + H(+) [cytoplasm]. Genes: peg.1692 or peg.2055. EC 2.7.1.144
- ATP:D-fructose-6-phosphate 1-phosphotransferase (rxn00545): beta-D-fructose 6-phosphate + ATP <=> ADP + beta-D-fructose 1,6-bisphosphate + H(+) [cytoplasm]. Genes: peg.1692 or peg.2055. EC 2.7.1.11
- CTP:3-deoxy-D-manno-octulosonate cytidylyltransferase (rxn02405): CTP + 3-deoxy-D-manno-octulosonate => diphosphate + CMP-3-deoxy-beta-D-manno-octulosonate [cytoplasm]. Genes: peg.1883. EC 2.7.7.38
- R02750 (rxn01987): ADP + 2-deoxy-D-ribose 5-phosphate + H(+) <=> ATP + 2-deoxy-D-ribose [cytoplasm]. Genes: peg.1104. EC 2.7.1.15, 2.7.1.229
- UTP:alpha-D-glucose-1-phosphate uridylyltransferase (rxn00213): UTP + alpha-D-glucose 1-phosphate + H(+) <=> diphosphate + UDP-alpha-D-glucose [cytoplasm]. Genes: peg.854. EC 2.7.7.9
- R05223 (rxn03538): GMP + adenosylcob(III)alamin + H(+) <=> adenosylcob(III)inamide-GDP + alpha-ribazole [cytoplasm]. Genes: peg.2988. EC 2.7.8.26
- R06558 (rxn04413): GDP + adenosylcob(III)inamide phosphate + H(+) <=> GTP + adenosylcob(III)inamide [cytoplasm]. Genes: peg.2990. EC 2.7.1.156
- ATP:D-ribose 5-phosphotransferase (rxn00772): ADP + alpha-D-ribofuranose 5-phosphate <=> D-ribose + ATP + H(+) [cytoplasm]. Genes: peg.1104. EC 2.7.1.15
- R05222 (rxn03537): GTP + adenosylcob(III)inamide phosphate + H(+) <=> diphosphate + adenosylcob(III)inamide-GDP [cytoplasm]. Genes: peg.2990. EC 2.7.7.62
- R05221 (rxn03536): ADP + adenosylcob(III)inamide phosphate + H(+) <=> adenosylcob(III)inamide + ATP [cytoplasm]. Genes: peg.2990. EC 2.7.1.156
- ATP:D-glucose 6-phosphotransferase (rxn00216): ADP + D-glucose 6-phosphate + H(+) <=> D-glucose + ATP [cytoplasm]. Genes: peg.1691. EC 2.7.1.2, 2.7.1.1
- ATP:D-glycero-beta-D-manno-heptose 1-phosphate adenylyltransferase (rxn03916): ADP-D-glycero-beta-D-manno-heptose + diphosphate <=> D-glycero-beta-D-manno-heptose 1-phosphate + ATP + H(+) [cytoplasm]. Genes: peg.2072. EC 2.7.7.70
- ATP:riboflavin 5'-phosphotransferase (rxn00392): ADP + FMN <=> ATP + 2 H(+) + riboflavin [cytoplasm]. Genes: peg.1476. EC 2.7.1.26
- ATP:FMN adenylyltransferase (rxn00122): FMN + ATP + H(+) => diphosphate + FAD [cytoplasm]. Genes: peg.1476. EC 2.7.7.2
- ATP:N-acetyl-L-glutamate 5-phosphotransferase (rxn01917): ADP + N-acetyl-L-glutamyl 5-phosphate <=> ATP + N-acetyl-L-glutamate [cytoplasm]. Genes: peg.150. EC 2.7.2.8
- ATP:L-aspartate 4-phosphotransferase (rxn00337): ADP + 4-phospho-L-aspartate <=> L-aspartate + ATP [cytoplasm]. Genes: peg.1787. EC 2.7.2.4
- ATP:acetate phosphotransferase (rxn00225): ADP + acetyl phosphate <=> ATP + acetate [cytoplasm]. Genes: peg.3426 or peg.2690. EC 2.7.2.1
- ATP:AMP phosphotransferase (rxn00097): 2 ADP <=> AMP + ATP [cytoplasm]. Genes: peg.2817. EC 2.7.4.3
- adenylate kinase (Inorganic triphosphate) (rxn10052): ADP + diphosphate <=> AMP + H(+) + triphosphate [cytoplasm]. Genes: peg.2817. EC 2.7.4.3
- ATP:nicotinamide-nucleotide adenylyltransferase (rxn00105): diphosphate + NAD(+) <=> ATP + H(+) + beta-nicotinamide D-ribonucleotide [cytoplasm]. Genes: peg.3189. EC 2.7.7.1, 2.7.7.18
- ATP:propanoate phosphotransferase (rxn00985): propanoate + ATP <=> ADP + propanoyl phosphate [cytoplasm]. Genes: peg.3426 or peg.2690. EC 2.7.2.15, 2.7.2.1
- ATP:dAMP phosphotransferase (rxn01127): ADP + dADP <=> ATP + dAMP [cytoplasm]. Genes: peg.2817. EC 2.7.4.3, 2.7.4.4
- ATP:dGDP phosphotransferase (rxn01353): ADP + dGTP <=> ATP + dGDP [cytoplasm]. Genes: peg.1101. EC 2.7.4.6
- ATP:dCMP phosphotransferase (rxn01219): ADP + dCDP <=> ATP + dCMP [cytoplasm]. Genes: peg.2588. EC 2.7.4.25
- ATP:deoxyadenosine 5'-phosphotransferase (rxn01508): ADP + H(+) + dAMP <=> ATP + 2'-deoxyadenosine [cytoplasm]. EC 2.7.1.76, 2.7.1.74, 2.7.1.113, 2.7.1.20
- diacylglycerol kinase (n-C12:0) (rxn08294): ADP + 1,2-didodecanoyl-sn-glycerol 3-phosphate <=> ATP + 1,2-Diacyl-sn-glycerol (didodecanoyl, n-C12:0) [cytoplasm]. Genes: peg.2270. EC 2.7.1.107
- diacylglycerol kinase (n-C14:1) (rxn08296): ADP + 1,2-ditetradec-7-enoyl-sn-glycerol 3-phosphate <=> ATP + 1,2-Diacyl-sn-glycerol (ditetradec-7-enoyl, n-C14:1) [cytoplasm]. Genes: peg.2270. EC 2.7.1.107
- diacylglycerol kinase (n-C16:1) (rxn08298): ADP + 1,2-dihexadec-9-enoyl-sn-glycerol 3-phosphate <=> ATP + 1,2-Diacyl-sn-glycerol (dihexadec-9-enoyl, n-C16:1) [cytoplasm]. Genes: peg.2270. EC 2.7.1.107
- diacylglycerol kinase (n-C18:1) (rxn08300): ADP + 1,2-dioctadec-11-enoyl-sn-glycerol 3-phosphate <=> ATP + 1,2-Diacyl-sn-glycerol (dioctadec-11-enoyl, n-C18:1) [cytoplasm]. Genes: peg.2270. EC 2.7.1.107
- Phosphoenolpyruvate:glycerone phosphotransferase (rxn00745): pyruvate + dihydroxyacetone phosphate <=> dihydroxyacetone + phosphoenolpyruvate [cytoplasm]. Genes: peg.1156 and peg.1868. EC 2.7.1.121
- ATP:dTMP phosphotransferase (rxn01513): ADP + dTDP <=> ATP + dTMP [cytoplasm]. Genes: peg.1162 or peg.2216. EC 2.7.4.9
